Organism: Secale cereale
Source: MapMan bin assignment (PLAZA 5.0)

Genes assigned to this bin (1):
- GWHGASIY001988

MapMan bin: Cell cycle organisation > mitosis and meiosis > sister chromatid separation > cohesin establishment > cohesin cofactor (WAPL)
Identifier: 13.3.4.3.1
Parent bin: Cell cycle organisation > mitosis and meiosis > sister chromatid separation > cohesin establishment
